Sphingolipid metabolism - Ornithinimicrobium faecis
KEGG pathway ofa00600
Organism: Ornithinimicrobium faecis (Prokaryotes > Bacteria > Actinomycetota > Ornithinimicrobium)
The steps and any description are KEGG's general ones. This genome's genes are matched to them by orthology.
Class: Metabolism > Lipid metabolism

[Reactions]
* Sphingosine 1-phosphate => Ethanolamine phosphate. Sphingosine 1-phosphate <=> Ethanolamine phosphate + Hexadecenal (R06516, EC 4.1.2.27). Catalysed by sphinganine-1-phosphate aldolase: NF556_20290.
* Sphinganine 1-phosphate => Ethanolamine phosphate. Sphinganine 1-phosphate <=> Ethanolamine phosphate + Hexadecanal (R02464, EC 4.1.2.27). Catalysed by sphinganine-1-phosphate aldolase: NF556_20290.
